# Amino sugar and nucleotide sugar metabolism - Hydractinia symbiolongicarpus
KEGG pathway hsy00520
Organism: Hydractinia symbiolongicarpus (Eukaryotes > Animals > other Eumetazoa > Cnidarians)
Derived from the reference map by orthology, which does not show that the pathway is active here.
Class: Metabolism > Carbohydrate metabolism

[UDP-GlcNAc biosynthesis, eukaryotes, Fru-6P => UDP-GlcNAc (module M00892, complete in this genome)]
1. D-Fructose 6-phosphate => D-Glucosamine 6-phosphate. L-Glutamine + D-Fructose 6-phosphate <=> L-Glutamate + D-Glucosamine 6-phosphate (R00768, EC 2.6.1.16). Catalysed by glutamine---fructose-6-phosphate transaminase (isomerizing): 130629054, 130612095, 130612782, 130613021, 130613028.
2. D-Glucosamine 6-phosphate => N-Acetyl-D-glucosamine 6-phosphate. Acetyl-CoA + D-Glucosamine 6-phosphate <=> CoA + N-Acetyl-D-glucosamine 6-phosphate (R02058, EC 2.3.1.4). Catalysed by glucosamine-phosphate N-acetyltransferase: 130656486, 130644772.
3. N-Acetyl-D-glucosamine 6-phosphate <=> N-Acetyl-alpha-D-glucosamine 1-phosphate (R08193, EC 5.4.2.3). Catalysed by phosphoacetylglucosamine mutase: 130644225, 130646217.
4. N-Acetyl-alpha-D-glucosamine 1-phosphate => UDP-N-acetyl-alpha-D-glucosamine. UTP + N-Acetyl-alpha-D-glucosamine 1-phosphate <=> Diphosphate + UDP-N-acetyl-alpha-D-glucosamine (R00416, EC 2.7.7.23). Catalysed by UDP-N-acetylglucosamine/UDP-N-acetylgalactosamine diphosphorylase: 130628963.

[UDP-Glc biosynthesis, Glc => UDP-Glc (module M00549, complete in this genome)]
1. alpha-D-Glucose => alpha-D-Glucose 6-phosphate. ATP + alpha-D-Glucose <=> ADP + alpha-D-Glucose 6-phosphate (R01786, EC 2.7.1.1). Catalysed by hexokinase: 130645631.
2. alpha-D-Glucose 6-phosphate <=> D-Glucose 1-phosphate. D-Glucose 1-phosphate <=> alpha-D-Glucose 6-phosphate (R00959, EC 5.4.2.2). Catalysed by phosphoglucomutase: 130630659; phosphoglucomutase / phosphopentomutase: 130655532.
3. D-Glucose 1-phosphate <=> UDP-glucose. UTP + D-Glucose 1-phosphate <=> Diphosphate + UDP-glucose (R00289, EC 2.7.7.9). Catalysed by UTP--glucose-1-phosphate uridylyltransferase: 130656547.

[GDP-Man biosynthesis, Man => GDP-Man (module M01015, complete in this genome)]
1. D-Mannose => D-Mannose 6-phosphate. ATP + D-Mannose <=> ADP + D-Mannose 6-phosphate (R01326, EC 2.7.1.1). Catalysed by hexokinase: 130645631.
2. D-Mannose 6-phosphate <=> D-Mannose 1-phosphate (R01818, EC 5.4.2.8). Catalysed by phosphomannomutase: 130649455.
3. D-Mannose 1-phosphate <=> GDP-mannose. GTP + D-Mannose 1-phosphate <=> Diphosphate + GDP-mannose (R00885, EC 2.7.7.13). Catalysed by mannose-1-phosphate guanylyltransferase: 130625500, 130641876.

[GDP-L-Fuc biosynthesis, L-Fuc => GDP-L-Fuc (module M01001, complete in this genome)]
1. L-Fucose => L-Fucose 1-phosphate. ATP + L-Fucose <=> ADP + L-Fucose 1-phosphate (R03161, EC 2.7.1.52). Catalysed by fucokinase: 130662471.
2. L-Fucose 1-phosphate <=> GDP-L-fucose. GTP + L-Fucose 1-phosphate <=> Diphosphate + GDP-L-fucose (R01951, EC 2.7.7.30). Catalysed by fucose-1-phosphate guanylyltransferase: 130657188.

[UDP-Xyl/L-Ara biosynthesis, UDP-Glc => UDP-Xyl => UDP-L-Ala (module M00997, partly present)]
1. UDP-glucose => UDP-glucuronate. UDP-glucose + H2O + 2 NAD+ <=> UDP-glucuronate + 2 NADH + 2 H+ (R00286, EC 1.1.1.22). Catalysed by UDPglucose 6-dehydrogenase: 130642062.
2. UDP-glucuronate => UDP-D-xylose. UDP-glucuronate <=> UDP-D-xylose + CO2 (R01384, EC 4.1.1.35). Catalysed by UDP-glucuronate decarboxylase: 130636638.
3. UDP-D-xylose <=> UDP-L-arabinose. Reaction R01473. No gene is listed for this step.

[Further reactions]
  N-Acetyl-alpha-D-galactosamine 1-phosphate <=> UDP-N-acetyl-D-galactosamine. UTP + N-Acetyl-alpha-D-galactosamine 1-phosphate <=> Diphosphate + UDP-N-acetyl-D-galactosamine (R10183, EC 2.7.7.83). Catalysed by UDP-N-acetylglucosamine/UDP-N-acetylgalactosamine diphosphorylase: 130628963.
  N-Acetyl-D-glucosamine => N-Acetyl-D-glucosamine 6-phosphate. ATP + N-Acetyl-D-glucosamine <=> ADP + N-Acetyl-D-glucosamine 6-phosphate (R01201, EC 2.7.1.59). Catalysed by N-acetylglucosamine kinase: 130656235.
  D-Fructose 6-phosphate <=> D-Mannose 6-phosphate. D-Mannose 6-phosphate <=> D-Fructose 6-phosphate (R00772, EC 5.3.1.8). Catalysed by mannose-6-phosphate isomerase: 130636272.
  alpha-D-Galactose 1-phosphate <=> UDP-alpha-D-galactose. UDP-glucose + alpha-D-Galactose 1-phosphate <=> D-Glucose 1-phosphate + UDP-alpha-D-galactose (R00955, EC 2.7.7.12). Catalysed by UDPglucose--hexose-1-phosphate uridylyltransferase: 130645053.
  UDP-glucose <=> UDP-alpha-D-galactose (R00291, EC 5.1.3.2). Catalysed by UDP-glucose 4-epimerase: 130654681.
  D-Glucosamine 6-phosphate => D-Fructose 6-phosphate. D-Glucosamine 6-phosphate + H2O <=> D-Fructose 6-phosphate + Ammonia (R00765, EC 3.5.99.6). Catalysed by glucosamine-6-phosphate deaminase: 130654029.
  UDP-N-acetyl-alpha-D-glucosamine => Chitin. UDP-N-acetyl-alpha-D-glucosamine + Chitin <=> UDP + Chitin (R02335, EC 2.4.1.16). Catalysed by chitin synthase: 130613049.
  Chitin => N-Acetyl-D-glucosamine. Chitin + H2O <=> N-Acetyl-D-glucosamine + Chitin (R01206, EC 3.2.1.14). Catalysed by chitinase: 130649211, 130655910, 130656077, 130656360, 130641095, 130641097, 130641266, 130646952, 130647237, 130622861, 130622863, 130624325.
  N-Acetyl-D-glucosamine 6-phosphate => D-Glucosamine 6-phosphate. N-Acetyl-D-glucosamine 6-phosphate + H2O <=> D-Glucosamine 6-phosphate + Acetate (R02059, EC 3.5.1.25). Catalysed by N-acetylglucosamine-6-phosphate deacetylase: 130655106.
  D-Glucosamine => D-Glucosamine 6-phosphate. ATP + D-Glucosamine <=> ADP + D-Glucosamine 6-phosphate (R01961, EC 2.7.1.1). Catalysed by hexokinase: 130645631.
  Chitin => Chitobiose. Chitin + H2O <=> Chitobiose + Chitin (R02334, EC 3.2.1.14). Catalysed by chitinase: 130649211, 130655910, 130656077, 130656360, 130641095, 130641097, 130641266, 130646952, 130647237, 130622861, 130622863, 130624325.
  Chitobiose => N-Acetyl-D-glucosamine. Chitobiose + H2O <=> 2 N-Acetyl-D-glucosamine (R00022, EC 3.2.1.52). Catalysed by hexosaminidase: 130628555, 130657138, 130641719.
  alpha-D-Glucose 6-phosphate <=> beta-D-Fructose 6-phosphate (R02740, EC 5.3.1.9). Catalysed by glucose-6-phosphate isomerase: 130613727.
  alpha-D-Glucose 6-phosphate <=> D-Fructose 6-phosphate (R13199, EC 5.3.1.9). Catalysed by glucose-6-phosphate isomerase: 130613727.
  GDP-L-fucose <=> GDP-4-dehydro-6-deoxy-D-mannose. GDP-L-fucose + NADP+ <=> GDP-4-dehydro-6-deoxy-D-mannose + NADPH + H+ (R05692, EC 1.1.1.271). Catalysed by GDP-L-fucose synthase: 130644536.
  D-Fructose => D-Fructose 6-phosphate. ATP + D-Fructose <=> ADP + D-Fructose 6-phosphate (R00760, EC 2.7.1.1). Catalysed by hexokinase: 130645631.
  N-Acetyl-D-galactosamine => N-Acetyl-alpha-D-galactosamine 1-phosphate. N-Acetyl-D-galactosamine + ATP <=> N-Acetyl-alpha-D-galactosamine 1-phosphate + ADP (R08967, EC 2.7.1.157). Catalysed by N-acetylgalactosamine kinase: 130612109, 130613191.

[Other genes on the map]
  130656196: N-acylneuraminate-9-phosphatase-like [K01097; EC 3.1.3.29]
  130636681: N-acetylneuraminate lyase-like isoform X1 [K01639; EC 4.1.3.3]
  130630186: NADH-cytochrome b5 reductase-like isoform X1 [K00326; EC 1.6.2.2]
  130644788: cytochrome b5 reductase 4-like [K00326; EC 1.6.2.2]
  130648932: NADH-cytochrome b5 reductase 3-like [K00326; EC 1.6.2.2]
  130647912: GDP-mannose 4,6 dehydratase-like [K01711; EC 4.2.1.47]

[Compounds on the reference map, across all species]
UDP-glucose; D-Glucose; UDP-N-acetyl-alpha-D-glucosamine; UDP-alpha-D-galactose; D-Fructose 6-phosphate; D-Fructose; GDP-mannose; D-Glucose 1-phosphate; CMP-N-acetylneuraminate; N-Acetyl-D-glucosamine; D-Mannose; UDP-glucuronate; D-Xylose; UDP-D-xylose; D-Glucuronate; UDP-N-acetyl-D-galactosamine; D-Arabinose; L-Arabinose; alpha-D-Glucose; N-Acetylneuraminate; D-Mannose 6-phosphate; GDP-L-fucose; D-Glucosamine; D-Galacturonate; D-Glucosamine 6-phosphate; N-Acetyl-D-glucosamine 6-phosphate; GDP-glucose; alpha-D-Galactose 1-phosphate; Chitin; ADP-glucose; CDP-glucose; UDP-D-galacturonate; D-Mannose 1-phosphate; N-Acetyl-D-mannosamine; alpha-D-Glucose 6-phosphate; Pectin; Chitosan; UDP-L-arabinose; GDP-D-mannuronate; alpha-D-Galactose; Ferricytochrome b5; Ferrocytochrome b5; L-Fucose; UDP-N-acetylmuramate; N-Acetyl-D-galactosamine; UDP-N-acetyl-D-mannosamine; CDP-4-dehydro-6-deoxy-D-glucose; GDP-4-dehydro-6-deoxy-D-mannose; UDP-apiose; Chitobiose; CDP-abequose; UDP-L-rhamnose; GDP-L-galactose; 1,4-beta-D-Xylan; Arabinan; N-Acetylmuramate; GDP-6-deoxy-D-talose; L-Fucose 1-phosphate; GDP-6-deoxy-D-mannose; N-Glycoloyl-neuraminate; CDP-3,6-dideoxy-D-glucose; CDP-3,6-dideoxy-D-mannose; CMP-N-glycoloylneuraminate; UDP-alpha-D-galactofuranose; beta-L-Arabinose 1-phosphate; 1-Phospho-alpha-D-galacturonate; UDP-4-dehydro-6-deoxy-D-glucose; N-Acetyl-D-mannosamine 6-phosphate; CDP-4-dehydro-3,6-dideoxy-D-glucose; N-Acetyl-alpha-D-glucosamine 1-phosphate; UDP-N-acetyl-2-amino-2-deoxy-D-glucuronate; UDP-2-acetamido-4-dehydro-2,6-dideoxyglucose; UDP-2-acetamido-4-amino-2,4,6-trideoxy-alpha-D-glucose; UDP-N-acetyl-3-(1-carboxyvinyl)-D-glucosamine; D-Glucuronate 1-phosphate; D-Glucosaminide; alpha-D-Glucosamine 1-phosphate; UDP-N-acetyl-D-mannosaminouronate; N-Acetylneuraminate 9-phosphate; D-Galactosamine 6-phosphate; UDP-6-sulfoquinovose; UDP-N-acetyl-D-galactosaminuronic acid; GDP-L-gulose; UDP-L-Ara4N; UDP-L-Ara4FN; UDP-L-Ara4O; Undecaprenyl phosphate alpha-L-Ara4FN; Undecaprenyl phosphate alpha-L-Ara4N; alpha-D-Arabinopyranose 1-phosphate; N-Acetylmuramic acid 6-phosphate; GDP-D-arabinopyranose; CDP-4-dehydro-3,6-dideoxy-D-glucose epimer; CDP-ascarylose; UDP-4-keto-rhamnose; N-Acetyl-alpha-D-galactosamine 1-phosphate; UDP-L-arabinofuranose; UDP-2,3-diacetamido-2,3-dideoxy-alpha-D-glucuronate; UDP-2,3-diacetamido-2,3-dideoxy-alpha-D-mannuronate; 1,6-Anhydro-N-acetyl-beta-muramate; UDP-2-acetamido-2,6-dideoxy-beta-L-arabino-hexos-4-ulose; UDP-4-amino-4,6-dideoxy-N-acetyl-beta-L-altrosamine; UDP-2,4-bis(acetamido)-2,4,6-trideoxy-beta-L-altropyranose; 2,4-Bis(acetamido)-2,4,6-trideoxy-beta-L-altropyranose; Pseudaminic acid; CMP-pseudaminic acid; UDP-N,N'-diacetylbacillosamine; UDP-2-acetamido-3-amino-2,3-dideoxy-alpha-D-glucuronate; UDP-2-acetamido-2-deoxy-alpha-D-ribo-hex-3-uluronate; N,N'-Diacetyllegionaminate; CMP-N,N'-diacetyllegionaminate; 2,4-Diacetamido-2,4,6-trideoxy-D-mannopyranose; GDP-4-amino-4,6-dideoxy-alpha-D-mannose; GDP-4-acetamido-4,6-dideoxy-alpha-D-mannose; 3-Deoxy-D-glycero-D-galacto-non-2-ulopyranosonate; N-Acetylmuramic acid alpha-1-phosphate; 3-Deoxy-D-glycero-D-galacto-non-2-ulopyranosonate 9-phosphate; CMP-3-deoxy-D-glycero-D-galacto-non-2-ulopyranosonate; alpha-D-Galactosamine 1-phosphate

[Modules complete in this genome]
  UDP-Glc biosynthesis, Glc => UDP-Glc (M00549)
  UDP-GlcNAc biosynthesis, eukaryotes, Fru-6P => UDP-GlcNAc (M00892)
  UDP-GlcNAc biosynthesis, GlcNAc => UDP-GlcNAc (M01003)
  GDP-Man biosynthesis, Man => GDP-Man (M01015)
  GDP-L-Fuc biosynthesis, L-Fuc => GDP-L-Fuc (M01001)
  GDP-Man biosynthesis, Fru-6P => GDP-Man (M01000)

[Related pathways]
  Glycolysis / Gluconeogenesis; Pentose and glucuronate interconversions; Fructose and mannose metabolism; Galactose metabolism; Ascorbate and aldarate metabolism; Starch and sucrose metabolism; N-Glycan biosynthesis
